Pathway: DNA replication - Pontibacillus chungwhensis
KEGG pathway pchu03030
Organism: Pontibacillus chungwhensis (Prokaryotes > Bacteria > Bacilli > Pontibacillus)
Derived from the reference map by orthology, which does not show that the pathway is active here.
Class: Genetic Information Processing > Replication and repair

Genes:
  QNI29_12800: exonuclease domain-containing protein [K02342; EC 2.7.7.7]
  QNI29_14095: 3'-5' exonuclease [K02342; EC 2.7.7.7]
  dnaE (QNI29_15860): DNA polymerase III subunit alpha [K02337; EC 2.7.7.7]
  QNI29_10155: PolC-type DNA polymerase III [K03763; EC 2.7.7.7]
  dnaX (QNI29_00185): DNA polymerase III subunit gamma/tau [K02343; EC 2.7.7.7]
  holB (QNI29_00250): DNA polymerase III subunit delta' [K02341; EC 2.7.7.7]
  holA (QNI29_14810): DNA polymerase III subunit delta [K02340; EC 2.7.7.7]
  dnaN (QNI29_00010): DNA polymerase III subunit beta [K02338; EC 2.7.7.7]
  dnaN (QNI29_12485): DNA polymerase III subunit beta [K02338; EC 2.7.7.7]
  dnaB (QNI29_20770): replicative DNA helicase [K02314; EC 5.6.2.3]
  dnaG (QNI29_14650): DNA primase [K02316; EC 2.7.7.101]
  ssb (QNI29_20795): single-stranded DNA-binding protein [K03111]
  QNI29_11225: ribonuclease HI family protein [K03469; EC 3.1.26.4]
  QNI29_13700: reverse transcriptase-like protein [K03469; EC 3.1.26.4]
  QNI29_09880: ribonuclease HII [K03470; EC 3.1.26.4]
  rnhC (QNI29_15630): ribonuclease HIII [K03471; EC 3.1.26.4]
  polA (QNI29_15770): DNA polymerase I [K02335; EC 2.7.7.7]
  ligA (QNI29_02060): NAD-dependent DNA ligase LigA [K01972; EC 6.5.1.2]
